Protein glycosylation in Rhipidura dahli

Class: Protein modification. Proteins placed by automatic annotation (unreviewed entries).

Member: alpha-1,3-mannosyl-glycoprotein 2-beta-N-acetylglucosaminyltransferase (EC 2.4.1.101). Genes: Mgat1 (RHIDAH_R15178, A0A7K9WQE3)
  N(4)-(alpha-D-Man-(1->3)-[alpha-D-Man-(1->3)-[alpha-D-Man-(1->6)]-alpha-D-Man-(1->6)]-beta-D-Man-(1->4)-beta-D-GlcNAc-(1->4)-beta-D-GlcNAc)-L-asparaginyl-[protein] (N-glucan mannose isomer 5A1,2) + UDP-N-acetyl-alpha-D-glucosamine = N(4)-{beta-D-GlcNAc-(1->2)-alpha-D-Man-(1->3)-[alpha-D-Man-(1->3)-[alpha-D-Man-(1->6)]-alpha-D-Man-(1->6)]-beta-D-Man-(1->4)-beta-D-GlcNAc-(1->4)-beta-D-GlcNAc}-L-asparaginyl-[protein] + UDP + H(+) [RHEA:11456]
Member: alpha-1,6-mannosyl-glycoprotein 2-beta-N-acetylglucosaminyltransferase (EC 2.4.1.143). Genes: Mgat2 (RHIDAH_R15019, A0A7K9WHY6)
  an N(4)-{beta-D-GlcNAc-(1->2)-alpha-D-Man-(1->3)-[alpha-D-Man-(1->6)]-beta-D-Man-(1->4)-beta-D-GlcNAc-(1->4)-beta-D-GlcNAc}-L-asparaginyl-[protein] + UDP-N-acetyl-alpha-D-glucosamine = N(4)-{beta-D-GlcNAc-(1->2)-alpha-D-Man-(1->3)-[beta-D-GlcNAc-(1->2)-alpha-D-Man-(1->6)]-beta-D-Man-(1->4)-beta-D-GlcNAc-(1->4)-beta-D-GlcNAc}-L-asparaginyl-[protein] + UDP + H(+) [RHEA:12941]
Member: glycoprotein 6-alpha-L-fucosyltransferase (EC 2.4.1.68). Genes: Fut8 (RHIDAH_R01252, A0A7K9WV85)
  N(4)-{beta-D-GlcNAc-(1->2)-alpha-D-Man-(1->3)-[beta-D-GlcNAc-(1->2)-alpha-D-Man-(1->6)]-beta-D-Man-(1->4)-beta-D-GlcNAc-(1->4)-beta-D-GlcNAc}-L-asparaginyl-[protein] + GDP-beta-L-fucose = an N(4)-{beta-D-GlcNAc-(1->2)-alpha-D-Man-(1->3)-[beta-D-GlcNAc-(1->2)-alpha-D-Man-(1->6)]-beta-D-Man-(1->4)-beta-D-GlcNAc-(1->4)-[alpha-L-Fuc-(1->6)]-beta-D-GlcNAc}-L-asparaginyl-[protein] + GDP + H(+) [RHEA:12985]
Member: UDP-N-acetylglucosamine--dolichyl-phosphate N-acetylglucosaminephosphotransferase (EC 2.7.8.15). Genes: Dpagt1 (RHIDAH_R05230, A0A7K9W2B7)
  a di-trans,poly-cis-dolichyl phosphate + UDP-N-acetyl-alpha-D-glucosamine = an N-acetyl-alpha-D-glucosaminyl-diphospho-di-trans,poly-cis-dolichol + UMP [RHEA:13289]
Member: dolichyldiphosphatase (EC 3.6.1.43). Genes: Dolpp1 (RHIDAH_R11967, A0A7K9WQA1)
  a di-trans,poly-cis-dolichyl diphosphate + H2O = a di-trans,poly-cis-dolichyl phosphate + phosphate + H(+) [RHEA:14385]
Member: xylosylprotein 4-beta-galactosyltransferase (EC 2.4.1.133). Genes: B4galt7 (RHIDAH_R09880, A0A7K9WPC8)
  3-O-(beta-D-xylosyl)-L-seryl-[protein] + UDP-alpha-D-galactose = 3-O-(beta-D-galactosyl-(1->4)-beta-D-xylosyl)-L-seryl-[protein] + UDP + H(+) [RHEA:15297]
Member: N-acetylgalactosaminide beta-1,3-galactosyltransferase (EC 2.4.1.122). Genes: C1galt1 (RHIDAH_R05441, A0A7K9WIR3)
  an N-acetyl-alpha-D-galactosaminyl derivative + UDP-alpha-D-galactose = a beta-D-galactosyl-(1->3)-N-acetyl-alpha-D-galactosaminyl derivative + UDP + H(+) [RHEA:15621]
Member: glucuronosyl-N-acetylglucosaminyl-proteoglycan 4-alpha-N-acetylglucosaminyltransferase (EC 2.4.1.224). Genes: Ext1c (RHIDAH_R00243, A0A7K9WPB6)
  3-O-{[(1->4)-beta-D-GlcA-(1->4)-alpha-D-GlcNAc](n)-(1->4)-beta-D-GlcA-(1->3)-beta-D-Gal-(1->3)-beta-D-Gal-(1->4)-beta-D-Xyl}-L-seryl-[protein] + UDP-N-acetyl-alpha-D-glucosamine = 3-O-{alpha-D-GlcNAc-[(1->4)-beta-D-GlcA-(1->4)-alpha-D-GlcNAc](n)-(1->4)-beta-D-GlcA-(1->3)-beta-D-Gal-(1->3)-beta-D-Gal-(1->4)-beta-D-Xyl}-L-seryl-[protein] + UDP + H(+) [RHEA:16213]
Member: alpha-1,6-mannosyl-glycoprotein 6-beta-N-acetylglucosaminyltransferase (EC 2.4.1.155). Genes: Mgat5_1 (RHIDAH_R02331, A0A7K9WPF2), Mgat5b (RHIDAH_R14681, A0A7K9WR56)
  N(4)-{beta-D-GlcNAc-(1->2)-[beta-D-GlcNAc-(1->4)]-alpha-D-Man-(1->3)-[beta-D-GlcNAc-(1->2)-alpha-D-Man-(1->6)]-beta-D-Man-(1->4)-beta-D-GlcNAc-(1->4)-beta-D-GlcNAc}-L-asparaginyl-[protein] + UDP-N-acetyl-alpha-D-glucosamine = N(4)-{beta-D-GlcNAc-(1->2)-[beta-D-GlcNAc-(1->4)]-alpha-D-Man-(1->3)-[beta-D-GlcNAc-(1->2)-[beta-D-GlcNAc-(1->6)]-alpha-D-Man-(1->6)]-beta-D-Man-(1->4)-beta-D-GlcNAc-(1->4)-beta-D-GlcNAc}-L-asparaginyl-[protein] + UDP + H(+) [RHEA:16921]
Member: N-acetyllactosamine synthase (EC 2.4.1.90). Genes: B4galt4 (RHIDAH_R14388, A0A7K9VTP9), B4galt1 (RHIDAH_R12728, A0A7K9WPP0), B4galt2 (RHIDAH_R07595, A0A7K9WST7)
  N-acetyl-D-glucosamine + UDP-alpha-D-galactose = beta-D-galactosyl-(1->4)-N-acetyl-D-glucosamine + UDP + H(+) [RHEA:17745]
Member: dolichyl-phosphate beta-D-mannosyltransferase (EC 2.4.1.83). Genes: Dpm1 (RHIDAH_R05943, A0A7K9WIJ1)
  a di-trans,poly-cis-dolichyl phosphate + GDP-alpha-D-mannose = a di-trans,poly-cis-dolichyl beta-D-mannosyl phosphate + GDP [RHEA:21184]
Member: dolichyl-diphosphooligosaccharide--protein glycotransferase (EC 2.4.99.18). Genes: Stt3a (RHIDAH_R08030, A0A7K9VTW8), Stt3b (RHIDAH_R06377, A0A7K9WDQ8)
  a di-trans,poly-cis-dolichyl diphosphooligosaccharide + L-asparaginyl-[protein] = N(4)-(oligosaccharide-(1->4)-N-acetyl-beta-D-glucosaminyl-(1->4)-N-acetyl-beta-D-glucosaminyl)-L-asparaginyl-[protein] + a di-trans,poly-cis-dolichyl diphosphate + H(+) [RHEA:22980]
Member: galactosylgalactosylxylosylprotein 3-beta-glucuronosyltransferase (EC 2.4.1.135). Genes: B3gat1_0 (RHIDAH_R08015, A0A7K9VTI5), B3gat2 (RHIDAH_R01225, A0A7K9W7V2), B3gat1_1 (RHIDAH_R00526, A0A7K9WVV6)
  3-O-(beta-D-galactosyl-(1->3)-beta-D-galactosyl-(1->4)-beta-D-xylosyl)-L-seryl-[protein] + UDP-alpha-D-glucuronate = 3-O-(beta-D-GlcA-(1->3)-beta-D-Gal-(1->3)-beta-D-Gal-(1->4)-beta-D-Xyl)-L-seryl-[protein] + UDP + H(+) [RHEA:24168]
Member: GDP-Man:Man2GlcNAc2-PP-dolichol alpha-1,6-mannosyltransferase (EC 2.4.1.257); GDP-Man:Man1GlcNAc2-PP-dolichol alpha-1,3-mannosyltransferase (EC 2.4.1.132). Genes: Alg2 (RHIDAH_R12920, A0A7K9WEC6)
  an alpha-D-Man-(1->3)-beta-D-Man-(1->4)-beta-D-GlcNAc-(1->4)-alpha-D-GlcNAc-diphospho-di-trans,poly-cis-dolichol + GDP-alpha-D-mannose = an alpha-D-Man-(1->3)-[alpha-D-Man-(1->6)]-beta-D-Man-(1->4)-beta-D-GlcNAc-(1->4)-alpha-D-GlcNAc-diphospho-di-trans,poly-cis-dolichol + GDP + H(+) [RHEA:29519]
  a beta-D-Man-(1->4)-beta-D-GlcNAc-(1->4)-alpha-D-GlcNAc-diphospho-di-trans,poly-cis-dolichol + GDP-alpha-D-mannose = an alpha-D-Man-(1->3)-beta-D-Man-(1->4)-beta-D-GlcNAc-(1->4)-alpha-D-GlcNAc-diphospho-di-trans,poly-cis-dolichol + GDP + H(+) [RHEA:29515]
  a beta-D-Man-(1->4)-beta-D-GlcNAc-(1->4)-alpha-D-GlcNAc-diphospho-di-trans,poly-cis-dolichol + GDP-alpha-D-mannose = an alpha-D-Man-(1->6)-beta-D-Man-(1->4)-beta-D-GlcNAc-(1->4)-alpha-D-GlcNAc-diphospho-di-trans,poly-cis-dolichol + GDP + H(+) [RHEA:79023]
  an alpha-D-Man-(1->6)-beta-D-Man-(1->4)-beta-D-GlcNAc-(1->4)-alpha-D-GlcNAc-diphospho-di-trans,poly-cis-dolichol + GDP-alpha-D-mannose = an alpha-D-Man-(1->3)-[alpha-D-Man-(1->6)]-beta-D-Man-(1->4)-beta-D-GlcNAc-(1->4)-alpha-D-GlcNAc-diphospho-di-trans,poly-cis-dolichol + GDP + H(+) [RHEA:79027]
Member: GDP-Man:Man3GlcNAc2-PP-dolichol alpha-1,2-mannosyltransferase (EC 2.4.1.131). Genes: Alg11 (RHIDAH_R13950, A0A7K9W411)
  an alpha-D-Man-(1->3)-[alpha-D-Man-(1->6)]-beta-D-Man-(1->4)-beta-D-GlcNAc-(1->4)-alpha-D-GlcNAc-diphospho-di-trans,poly-cis-dolichol + 2 GDP-alpha-D-mannose = an alpha-D-Man-(1->2)-alpha-D-Man-(1->2)-alpha-D-Man-(1->3)-[alpha-D-Man-(1->6)]-beta-D-Man-(1->4)-beta-D-GlcNAc-(1->4)-alpha-D-GlcNAc-diphospho-di-trans,poly-cis-dolichol + 2 GDP + 2 H(+) [RHEA:29523]
Member: dolichyl-P-Man:Man5GlcNAc2-PP-dolichol alpha-1,3-mannosyltransferase (EC 2.4.1.258). Genes: Alg3 (RHIDAH_R01728, A0A7K9WEA4)
  an alpha-D-Man-(1->2)-alpha-D-Man-(1->2)-alpha-D-Man-(1->3)-[alpha-D-Man-(1->6)]-beta-D-Man-(1->4)-beta-D-GlcNAc-(1->4)-alpha-D-GlcNAc-diphospho-di-trans,poly-cis-dolichol + a di-trans,poly-cis-dolichyl beta-D-mannosyl phosphate = an alpha-D-Man-(1->2)-alpha-D-Man-(1->2)-alpha-D-Man-(1->3)-[alpha-D-Man-(1->3)-alpha-D-Man-(1->6)]-beta-D-Man-(1->4)-beta-D-GlcNAc-(1->4)-alpha-D-GlcNAc-diphospho-di-trans,poly-cis-dolichol + a di-trans,poly-cis-dolichyl phosphate + H(+) [RHEA:29527]
Member: dolichyl-P-Man:Man7GlcNAc2-PP-dolichol alpha-1,6-mannosyltransferase (EC 2.4.1.260). Genes: Alg12 (RHIDAH_R04126, A0A7K9WCC4)
  an alpha-D-Man-(1->2)-alpha-D-Man-(1->2)-alpha-D-Man-(1->3)-[alpha-D-Man-(1->2)-alpha-D-Man-(1->3)-alpha-D-Man-(1->6)]-beta-D-Man-(1->4)-beta-D-GlcNAc-(1->4)-alpha-D-GlcNAc-diphospho-di-trans,poly-cis-dolichol + a di-trans,poly-cis-dolichyl beta-D-mannosyl phosphate = an alpha-D-Man-(1->2)-alpha-D-Man-(1->2)-alpha-D-Man-(1->3)-[alpha-D-Man-(1->2)-alpha-D-Man-(1->3)-[alpha-D-Man-(1->6)]-alpha-D-Man-(1->6)]-beta-D-Man-(1->4)-beta-D-GlcNAc-(1->4)-alpha-D-GlcNAc-diphospho-di-trans,poly-cis-dolichol + a di-trans,poly-cis-dolichyl phosphate + H(+) [RHEA:29535]
Member: dolichyl-P-Glc:Man9GlcNAc2-PP-dolichol alpha-1,3-glucosyltransferase (EC 2.4.1.267). Genes: Alg6 (RHIDAH_R02545, A0A7K9WFU3)
  an alpha-D-Man-(1->2)-alpha-D-Man-(1->2)-alpha-D-Man-(1->3)-[alpha-D-Man-(1->2)-alpha-D-Man-(1->3)-[alpha-D-Man-(1->2)-alpha-D-Man-(1->6)]-alpha-D-Man-(1->6)]-beta-D-Man-(1->4)-beta-D-GlcNAc-(1->4)-alpha-D-GlcNAc-diphospho-di-trans,poly-cis-dolichol + a di-trans,poly-cis-dolichyl beta-D-glucosyl phosphate = an alpha-D-Glc-(1->3)-alpha-D-Man-(1->2)-alpha-D-Man-(1->2)-alpha-D-Man-(1->3)-[alpha-D-Man-(1->2)-alpha-D-Man-(1->3)-[alpha-D-Man-(1->2)-alpha-D-Man-(1->6)]-alpha-D-Man-(1->6)]-beta-D-Man-(1->4)-beta-D-GlcNAc-(1->4)-alpha-D-GlcNAc-diphospho-di-trans,poly-cis-dolichol + a di-trans,poly-cis-dolichyl phosphate + H(+) [RHEA:30635]
Member: glucosylceramide beta-1,4-galactosyltransferase (EC 2.4.1.274). Genes: B4galt6 (RHIDAH_R01093, A0A7K9W0K3), B4galt5 (RHIDAH_R05942, A0A7K9WIL2)
  a beta-D-glucosyl-(1<->1')-N-acylsphing-4-enine + UDP-alpha-D-galactose = a beta-D-Gal-(1->4)-beta-D-Glc-(1<->1)-Cer(d18:1(4E)) + UDP + H(+) [RHEA:31495]
Member: protein O-mannose beta-1,4-N-acetylglucosaminyltransferase (EC 2.4.1.312). Genes: Pomgnt2 (RHIDAH_R06372, A0A7K9WCH7)
  3-O-(alpha-D-mannosyl)-L-threonyl-[protein] + UDP-N-acetyl-alpha-D-glucosamine = 3-O-(N-acetyl-beta-D-glucosaminyl-(1->4)-alpha-D-mannosyl)-L-threonyl-[protein] + UDP + H(+) [RHEA:37663]
Member: polypeptide N-acetylgalactosaminyltransferase (EC 2.4.1.41). Genes: Galnt2 (RHIDAH_R10672, A0A7K9W2H6), Galnt16 (RHIDAH_R07832, A0A7K9W4F9), Galnt3 (RHIDAH_R07895, A0A7K9W6H0), Galnt6 (RHIDAH_R04414, A0A7K9W9D9), Galnt7 (RHIDAH_R10003, A0A7K9WDS7), Galntl6 (RHIDAH_R10000, A0A7K9WER5), Galnt11 (RHIDAH_R01052, A0A7K9WFY8), Galnt14 (RHIDAH_R09431, A0A7K9WQ82), Galnt10 (RHIDAH_R03124, A0A7K9WQH0)
  L-threonyl-[protein] + UDP-N-acetyl-alpha-D-galactosamine = a 3-O-[N-acetyl-alpha-D-galactosaminyl]-L-threonyl-[protein] + UDP + H(+) [RHEA:52424]
  L-seryl-[protein] + UDP-N-acetyl-alpha-D-galactosamine = a 3-O-[N-acetyl-alpha-D-galactosaminyl]-L-seryl-[protein] + UDP + H(+) [RHEA:23956]
Member: ditrans,polycis-polyprenyl diphosphate synthase [(2E,6E)-farnesyl diphosphate specific] (EC 2.5.1.87). Genes: Nus1 (RHIDAH_R13925, A0A7K9WE73)
  n isopentenyl diphosphate + (2E,6E)-farnesyl diphosphate = a di-trans,poly-cis-polyprenyl diphosphate + n diphosphate [RHEA:53008]
Member: dolichyl-phosphate-mannose--protein mannosyltransferase (EC 2.4.1.109). Genes: Pomt1 (RHIDAH_R01584, A0A7K9W050)
  a di-trans,poly-cis-dolichyl beta-D-mannosyl phosphate + L-threonyl-[protein] = 3-O-(alpha-D-mannosyl)-L-threonyl-[protein] + a di-trans,poly-cis-dolichyl phosphate + H(+) [RHEA:53396]
  a di-trans,poly-cis-dolichyl beta-D-mannosyl phosphate + L-seryl-[protein] = 3-O-(alpha-D-mannosyl)-L-seryl-[protein] + a di-trans,poly-cis-dolichyl phosphate + H(+) [RHEA:17377]
Member: D-ribitol-5-phosphate cytidylyltransferase (EC 2.7.7.40). Genes: Ispd (RHIDAH_R09704, A0A7K9WNF1)
  D-ribose 5-phosphate + CTP + H(+) = CDP-D-ribose + diphosphate [RHEA:53872]
  D-ribitol 5-phosphate + CTP + H(+) = CDP-L-ribitol + diphosphate [RHEA:12456]
  D-ribulose 5-phosphate + CTP + H(+) = CDP-D-ribulose + diphosphate [RHEA:53612]
Member. Genes: Pomgnt1 (RHIDAH_R02233, A0A7K9WJN8)
  3-O-(alpha-D-mannosyl)-L-threonyl-[protein] + UDP-N-acetyl-alpha-D-glucosamine = 3-O-(N-acetyl-beta-D-glucosaminyl-(1->2)-alpha-D-mannosyl)-L-threonyl-[protein] + UDP + H(+) [RHEA:54128]
Member. Genes: Fut7 (RHIDAH_R08018, A0A7K9WHZ2)
  an N-acetyl-alpha-neuraminyl-(2->3)-beta-D-galactosyl-(1->4)-N-acetyl-beta-D-glucosaminyl derivative + GDP-beta-L-fucose = an alpha-Neu5Ac-(2->3)-beta-D-Gal-(1->4)-[alpha-L-Fuc-(1->3)]-beta-D-GlcNAc derivative + GDP + H(+) [RHEA:56076]
Member: 4-galactosyl-N-acetylglucosaminide 3-alpha-L-fucosyltransferase (EC 2.4.1.152). Genes: Fut9 (RHIDAH_R15012, A0A7K9W538)
  an N-acetyl-alpha-neuraminyl-(2->3)-beta-D-galactosyl-(1->4)-N-acetyl-beta-D-glucosaminyl derivative + GDP-beta-L-fucose = an alpha-Neu5Ac-(2->3)-beta-D-Gal-(1->4)-[alpha-L-Fuc-(1->3)]-beta-D-GlcNAc derivative + GDP + H(+) [RHEA:56076]
  a beta-D-galactosyl-(1->4)-N-acetyl-beta-D-glucosaminyl derivative + GDP-beta-L-fucose = a beta-D-galactosyl-(1->4)-[alpha-L-fucosyl-(1->3)]-N-acetyl-beta-D-glucosaminyl derivative + GDP + H(+) [RHEA:14257]
  an alpha-Neu5Ac-(2->3)-beta-D-Gal-(1->4)-beta-D-GlcNAc-(1->3)-beta-D-Gal-(1->4)-beta-D-GlcNAc derivative + GDP-beta-L-fucose = an alpha-Neu5Ac-(2->3)-beta-D-Gal-(1->4)-beta-D-GlcNAc-(1->3)-beta-D-Gal-(1->4)-[alpha-L-Fuc-(1->3)]-beta-D-GlcNAc derivative + GDP + H(+) [RHEA:68044]
  a neolactoside nLc4Cer + GDP-beta-L-fucose = a neolactoside III(3)-alpha-Fuc-nLc4Cer + GDP + H(+) [RHEA:48376]
  alpha-D-galactosyl-(1->3)-beta-D-galactosyl-(1->4)-N-acetyl-beta-D-glucosaminyl-(1->3)-beta-D-galactosyl-(1->4)-beta-D-glucosyl-(1<->1')-ceramide + GDP-beta-L-fucose = a neolactoside IV(3)-alpha-Gal,III(3)-alpha-Fuc-nLc4Cer + GDP + H(+) [RHEA:48380]
  alpha-N-glycoloylneuraminosyl-(2->3)-beta-D-galactosyl-(1->4)-N-acetyl-beta-D-glucosaminyl-(1->3)-beta-D-galactosyl-(1->4)-N-acetyl-beta-D-glucosaminyl-(1->3)-beta-D-galactosyl-(1->4)-beta-D-glucosyl-(1<->1')-ceramide + GDP-beta-L-fucose = alpha-N-glycoloylneuraminosyl-(2->3)-beta-D-galactosyl-(1->4)-N-acetyl-beta-D-glucosaminyl-(1->3)-beta-D-galactosyl-(1->4)-[alpha-L-fucosyl-(1->3)]-N-acetyl-beta-D-glucosaminyl-(1->3)-beta-D-galactosyl-(1->4)-beta-D-glucosyl-(1<->1')-ceramide + GDP + H(+) [RHEA:48388]
  beta-D-Gal-(1->4)-beta-D-GlcNAc-(1->3)-beta-D-Gal-(1->4)-D-Glc + GDP-beta-L-fucose = beta-D-Gal-(1->4)-[alpha-L-Fuc-(1->3)]-beta-D-GlcNAc-(1->3)-beta-D-Gal-(1->4)-D-Glc + GDP + H(+) [RHEA:77187]
  an alpha-L-Fuc-(1->2)-beta-D-Gal-(1->4)-beta-D-GlcNAc derivative + GDP-beta-L-fucose = an alpha-L-Fuc-(1->2)-beta-D-Gal-(1->4)-[alpha-L-Fuc-(1->3)]-beta-D-GlcNAc derivative + GDP + H(+) [RHEA:77191]
Member. Genes: Uggt1 (RHIDAH_R02143, A0A7K9WBI1)
  N(4)-(alpha-D-Man-(1->2)-alpha-D-Man-(1->2)-alpha-D-Man-(1->3)-[alpha-D-Man-(1->2)-alpha-D-Man-(1->3)-[alpha-D-Man-(1->2)-alpha-D-Man-(1->6)]-alpha-D-Man-(1->6)]-beta-D-Man-(1->4)-beta-D-GlcNAc-(1->4)-beta-D-GlcNAc)-L-asparaginyl-[protein] (N-glucan mannose isomer 9A1,2,3B1,2,3) + UDP-alpha-D-glucose = N(4)-(alpha-D-Glc-(1->3)-alpha-D-Man-(1->2)-alpha-D-Man-(1->2)-alpha-D-Man-(1->3)-[alpha-D-Man-(1->2)-alpha-D-Man-(1->3)-[alpha-D-Man-(1->2)-alpha-D-Man-(1->6)]-alpha-D-Man-(1->6)]-beta-D-Man-(1->4)-beta-D-GlcNAc-(1->4)-beta-D-GlcNAc)-L-asparaginyl-[protein] + UDP + H(+) [RHEA:61304]
Member: peptide-O-fucosyltransferase (EC 2.4.1.221). Genes: Fut11 (RHIDAH_R00484, A0A7K9WUV0)
  L-seryl-[protein] + GDP-beta-L-fucose = 3-O-(alpha-L-fucosyl)-L-seryl-[protein] + GDP + H(+) [RHEA:63644]
  L-threonyl-[protein] + GDP-beta-L-fucose = 3-O-(alpha-L-fucosyl)-L-threonyl-[protein] + GDP + H(+) [RHEA:70491]
Member: peptide-O-fucosyltransferase (EC 2.4.1.221). Genes: Fut10 (RHIDAH_R04338, A0A7K9VYH0), Pofut1 (RHIDAH_R07919, A0A7K9VYQ5)
  L-threonyl-[protein] + GDP-beta-L-fucose = 3-O-(alpha-L-fucosyl)-L-threonyl-[protein] + GDP + H(+) [RHEA:70491]
  L-seryl-[protein] + GDP-beta-L-fucose = 3-O-(alpha-L-fucosyl)-L-seryl-[protein] + GDP + H(+) [RHEA:63644]
Member: polyprenal reductase (EC 1.3.1.94); 3-oxo-5alpha-steroid 4-dehydrogenase (NADP(+)) (EC 1.3.1.22). Genes: Srd5a3 (RHIDAH_R03860, A0A7K9W8U5)
  a di-trans,poly-cis-dolichal + NADP(+) = a di-trans,poly-cis-polyprenal + NADPH + H(+) [RHEA:80727]
  17beta-hydroxy-5alpha-androstan-3-one + NADP(+) = testosterone + NADPH + H(+) [RHEA:50820]
  androst-4-ene-3,17-dione + NADPH + H(+) = 5alpha-androstan-3,17-dione + NADP(+) [RHEA:50816]
  a 3-oxo-5alpha-steroid + NADP(+) = a 3-oxo-Delta(4)-steroid + NADPH + H(+) [RHEA:54384]
Other members. Genes: Tmtc2 (RHIDAH_R05221, A0A7K9VSJ4), B4galt3 (RHIDAH_R08014, A0A7K9VU65), Alg8 (RHIDAH_R02749, A0A7K9VUJ8), Rpn1 (RHIDAH_R00105, A0A7K9VW97), Alg9 (RHIDAH_R08317, A0A7K9VYQ6), Tmtc4 (RHIDAH_R02414, A0A7K9VYT5), Galnt9 (RHIDAH_R07904, A0A7K9VZ23), Galnt1 (RHIDAH_R03683, A0A7K9VZN4), Dad1 (RHIDAH_R05783, A0A7K9W0M0), Ddost (RHIDAH_R15737, A0A7K9W195), Ogt (RHIDAH_R04622, A0A7K9W4M3), Magt1 (RHIDAH_R08310, A0A7K9W605), Tmtc3 (RHIDAH_R08737, A0A7K9W793), Galnt4 (RHIDAH_R15146, A0A7K9W7A1), Tusc3 (RHIDAH_R13223, A0A7K9WC02), Rpn2 (RHIDAH_R02965, A0A7K9WHP9), Tmtc1 (RHIDAH_R03623, A0A7K9WMK6), Ostc (RHIDAH_R04782, A0A7K9WMV1), Dpm2 (RHIDAH_R11979, A0A7K9WPK5), Dpm3 (RHIDAH_R15101, A0A7K9WRP4), Ext1 (RHIDAH_R05716, A0A7K9WRV7)
